AGORA2 Ruminococcus champanellensis 18P13: Pyruvate metabolism
Organism: Ruminococcus champanellensis 18P13
13 reactions and 16 genes.

1. acetaldehyde dehydrogenase (acetylating) (ACALD), EC 1.2.1.10
   Acetaldehyde + CoA + NAD+ <=> Acetyl-CoA + H+ + NADH  (cytosol)
   Genes: 213810.4.peg.1095 or 213810.4.peg.1814

2. Acetyl-CoA:carbon-dioxide ligase (ADP-forming) (ACCOACL), EC 6.4.1.2
   Acetyl-CoA + Carboxybiotin-carboxyl-carrier protein => Holocarboxylase (biotin covalent bound to Lys residue of apoC) + Malonyl-CoA  (cytosol)
   Genes: 213810.4.peg.1260 or (213810.4.peg.2242 and 213810.4.peg.2243)

3. Pyruvate-flavodoxin oxidoreductase (EC 1.2.7.-) (POR4), EC 1.2.7.1
   Acetyl-CoA + CO2 + Reduced ferredoxin <=> CoA + Oxidized ferredoxin + H+ + Pyruvate  (cytosol)
   Genes: 213810.4.peg.2093

4. pyruvate formate lyase (PFL), EC 2.3.1.54
   CoA + Pyruvate => Acetyl-CoA + Formate  (cytosol)
   Genes: 213810.4.peg.528 and 213810.4.peg.529

5. phosphotransacetylase (PTAr), EC 2.3.1.8
   Acetyl-CoA + phosphate <=> Acetyl phosphate + CoA  (cytosol)

6. acetate kinase (ACKr), EC 2.7.2.1
   Acetate + ATP <=> Acetyl phosphate + ADP  (cytosol)
   Genes: 213810.4.peg.53

7. alcohol dehydrogenase (glycerol) (ALCD19), EC 1.1.1.1
   D-Glyceraldehyde + H+ + NADH <=> Glycerol + NAD+  (cytosol)
   Genes: 213810.4.peg.1038 or 213810.4.peg.1095 or 213810.4.peg.157 or 213810.4.peg.1814

8. alcohol dehydrogenase (butanol) (ALCD4), EC 1.1.1.-
   butanol + NAD+ <=> Butanal + H+ + NADH  (cytosol)
   Genes: 213810.4.peg.1549

9. Hydroxyacylglutathione Hydrolase (GLYOX), EC 3.1.2.6
   H2O + (R)-S-lactoylglutathionate(1-) => Reduced glutathione + H+ + D-lactate  (cytosol)
   Genes: 213810.4.peg.571

10. L-Lactate dehydrogenase, irreversible (L_LACD)
   2 Ferricytochrome c + L-lactate => 2 Ferrocytochrome C + 2 H+ + Pyruvate  (cytosol)
   Genes: 213810.4.peg.1945 or 213810.4.peg.994

11. L-Lactate dehydrogenase (ubiquinone) (L_LACD2), EC 1.1.2.3
   L-lactate + Ubiquinone-8 => Pyruvate + Ubiquinol-8  (cytosol)
   Genes: 213810.4.peg.1945 or 213810.4.peg.994

12. L-Lactate dehydrogenase (menaquinone) (L_LACD3), EC 1.1.2.3
   L-lactate + Menaquinone 8 => Menaquinol 8 + Pyruvate  (cytosol)
   Genes: 213810.4.peg.1945 or 213810.4.peg.994

13. Methylglyoxal Synthase (MGSA), EC 4.2.3.3
   Dihydroxyacetone phosphate => methylglyoxal + phosphate  (cytosol)
   Genes: 213810.4.peg.519